Acetyl-CoA biosynthesis in Phytophthora rubi

Class: Metabolic intermediate biosynthesis. Proteins placed by automatic annotation (unreviewed entries).

Sub-pathway: acetyl-CoA from acetate
Step 1 of 2: acetate kinase (EC 2.7.2.1). Genes: PR003_g2174 (A0A6A3N222)
  acetate + ATP = acetyl phosphate + ADP [RHEA:11352]
